AMP biosynthesis via de novo pathway in Arenimonas metalli CF5-1

Class: Purine metabolism. Proteins placed by automatic annotation (unreviewed entries).

Sub-pathway: AMP from IMP
Step 1 of 2: adenylosuccinate synthase (EC 6.3.4.4). Genes: purA (N787_05330, A0A091AQM3)
  IMP + L-aspartate + GTP = N(6)-(1,2-dicarboxyethyl)-AMP + GDP + phosphate + 2 H(+) [RHEA:15753]
Step 2 of 2: adenylosuccinate lyase (EC 4.3.2.2). Genes: N787_00640 (A0A091B2J8)
  (2S)-2-[5-amino-1-(5-phospho-beta-D-ribosyl)imidazole-4-carboxamido]succinate = 5-amino-1-(5-phospho-beta-D-ribosyl)imidazole-4-carboxamide + fumarate [RHEA:23920]
  N(6)-(1,2-dicarboxyethyl)-AMP = fumarate + AMP [RHEA:16853]
